L-histidine biosynthesis in Caldicoprobacter faecalis

Class: Amino-acid biosynthesis. Proteins placed by automatic annotation (unreviewed entries).

Sub-pathway: L-histidine from 5-phospho-alpha-D-ribose 1-diphosphate
Step 1 of 9: ATP phosphoribosyltransferase (EC 2.4.2.17). Genes: hisG (SAMN05444406_101143, A0A1I5RVQ6)
  1-(5-phospho-beta-D-ribosyl)-ATP + diphosphate = 5-phospho-alpha-D-ribose 1-diphosphate + ATP [RHEA:18473]
Step 3 of 9: phosphoribosyl-AMP cyclohydrolase (EC 3.5.4.19); phosphoribosyl-ATP diphosphatase (EC 3.6.1.31). Genes: hisI (SAMN05444406_101137, A0A1I5RV92)
  1-(5-phospho-beta-D-ribosyl)-5'-AMP + H2O = 1-(5-phospho-beta-D-ribosyl)-5-[(5-phospho-beta-D-ribosylamino)methylideneamino]imidazole-4-carboxamide [RHEA:20049]
  1-(5-phospho-beta-D-ribosyl)-ATP + H2O = 1-(5-phospho-beta-D-ribosyl)-5'-AMP + diphosphate + H(+) [RHEA:22828]
Step 4 of 9: 1-(5-phosphoribosyl)-5-[(5-phosphoribosylamino)methylideneamino]imidazole-4-carboxamide isomerase (EC 5.3.1.16). Genes: hisA (SAMN05444406_101139, A0A1I5RVB4)
  1-(5-phospho-beta-D-ribosyl)-5-[(5-phospho-beta-D-ribosylamino)methylideneamino]imidazole-4-carboxamide = 5-[(5-phospho-1-deoxy-D-ribulos-1-ylimino)methylamino]-1-(5-phospho-beta-D-ribosyl)imidazole-4-carboxamide [RHEA:15469]
Step 5 of 9: imidazole glycerol-phosphate synthase (EC 4.3.2.10). Genes: hisF (SAMN05444406_101138, A0A1I5RVN6), hisF (SAMN05444406_13121, A0A1I5XVV1)
  5-[(5-phospho-1-deoxy-D-ribulos-1-ylimino)methylamino]-1-(5-phospho-beta-D-ribosyl)imidazole-4-carboxamide + L-glutamine = D-erythro-1-(imidazol-4-yl)glycerol 3-phosphate + 5-amino-1-(5-phospho-beta-D-ribosyl)imidazole-4-carboxamide + L-glutamate + H(+) [RHEA:24793]
Step 5 of 9: imidazole glycerol-phosphate synthase (EC 4.3.2.10); glutaminase (EC 3.5.1.2). Genes: hisH (SAMN05444406_13122, A0A1I5XVR0)
  5-[(5-phospho-1-deoxy-D-ribulos-1-ylimino)methylamino]-1-(5-phospho-beta-D-ribosyl)imidazole-4-carboxamide + L-glutamine = D-erythro-1-(imidazol-4-yl)glycerol 3-phosphate + 5-amino-1-(5-phospho-beta-D-ribosyl)imidazole-4-carboxamide + L-glutamate + H(+) [RHEA:24793]
  L-glutamine + H2O = L-glutamate + NH4(+) [RHEA:15889]
Step 6 of 9: imidazoleglycerol-phosphate dehydratase (EC 4.2.1.19). Genes: hisB (SAMN05444406_101140, A0A1I5RVI1)
  D-erythro-1-(imidazol-4-yl)glycerol 3-phosphate = 3-(imidazol-4-yl)-2-oxopropyl phosphate + H2O [RHEA:11040]
Step 7 of 9: histidinol-phosphate transaminase (EC 2.6.1.9). Genes: hisC (SAMN05444406_101141, A0A1I5RW13), hisC (SAMN05444406_12922, A0A1I5XQA6)
  L-histidinol phosphate + 2-oxoglutarate = 3-(imidazol-4-yl)-2-oxopropyl phosphate + L-glutamate [RHEA:23744]
Step 8 of 9: histidinol-phosphatase (EC 3.1.3.15). Genes: SAMN05444406_101145 (A0A1I5RVX3)
  L-histidinol phosphate + H2O = L-histidinol + phosphate [RHEA:14465]
Step 9 of 9: histidinol dehydrogenase (EC 1.1.1.23). Genes: hisD (SAMN05444406_101142, A0A1I5RVS3)
  L-histidinol + 2 NAD(+) + H2O = L-histidine + 2 NADH + 3 H(+) [RHEA:20641]

Not placed at a step:
Other members. Genes: hisZ (SAMN05444406_101144, A0A1I5RW00)
